DTTP biosynthesis in Noviherbaspirillum sedimenti

Class: Pyrimidine metabolism. Proteins placed by automatic annotation (unreviewed entries).

Member: thymidylate synthase (EC 2.1.1.45). Genes: thyA (D3878_08170, A0A3A3FZH2)
  dUMP + (6R)-5,10-methylene-5,6,7,8-tetrahydrofolate = 7,8-dihydrofolate + dTMP [RHEA:12104]
